Pathway: Pyrimidine metabolism - Streptomyces lunaelactis
KEGG pathway slk00240
Organism: Streptomyces lunaelactis (Prokaryotes > Bacteria > Actinomycetota > Streptomyces)
The steps and any description are KEGG's general ones. This genome's genes are matched to them by orthology.
Class: Metabolism > Nucleotide metabolism

Pyrimidine deoxyribonucleotide biosynthesis, UDP => dTTP (module M00938, complete in this genome)
(1) UDP => dUDP. dUDP + Thioredoxin disulfide + H2O <=> Thioredoxin + UDP (R02018, EC 1.17.4.1). Catalysed by ribonucleoside-diphosphate reductase alpha chain: SLUN_26505, SLUN_29370; ribonucleoside-diphosphate reductase beta chain: SLUN_26500.
(2) dUDP <=> dUTP. ATP + dUDP <=> ADP + dUTP (R02331, EC 2.7.4.6). Catalysed by nucleoside-diphosphate kinase: SLUN_13260.
(3) dUTP => dUMP. dUTP + H2O <=> dUMP + Diphosphate (R02100, EC 3.6.1.23). Catalysed by dUTP diphosphatase: SLUN_29740.
(4) dUMP => dTMP. 5,10-Methylenetetrahydrofolate + dUMP + NADPH + H+ <=> Tetrahydrofolate + dTMP + NADP+ (R06613, EC 2.1.1.148). Catalysed by thymidylate synthase (FAD): SLUN_29055.
(5) dTMP => dTDP. ATP + dTMP <=> ADP + dTDP (R02094, EC 2.7.4.9). Catalysed by dTMP kinase: SLUN_22060.
(6) dTDP <=> dTTP. ATP + dTDP <=> ADP + dTTP (R02093, EC 2.7.4.6). Catalysed by nucleoside-diphosphate kinase: SLUN_13260.

Pyrimidine ribonucleotide biosynthesis, UMP => UDP/UTP,CDP/CTP (module M00052, complete in this genome)
(1) UMP <=> UDP. ATP + UMP <=> ADP + UDP (R00158, EC 2.7.4.22). Catalysed by uridylate kinase: SLUN_28610.
(2) UDP <=> UTP. ATP + UDP <=> ADP + UTP (R00156, EC 2.7.4.6). Catalysed by nucleoside-diphosphate kinase: SLUN_13260.
(3) UTP => CTP. ATP + UTP + Ammonia <=> ADP + Orthophosphate + CTP (R00571, EC 6.3.4.2). Catalysed by CTP synthase: SLUN_08510. Alternatively: ATP + UTP + L-Glutamine + H2O <=> ADP + Orthophosphate + CTP + L-Glutamate (R00573, EC 6.3.4.2). Catalysed by CTP synthase: SLUN_08510.
(4) CTP <=> CDP. ATP + CDP <=> ADP + CTP (R00570, EC 2.7.4.6). Catalysed by nucleoside-diphosphate kinase: SLUN_13260.

Deoxyribonucleotide biosynthesis, ADP/GDP/CDP/UDP => dATP/dGTP/dCTP/dUTP (module M00053, complete in this genome)
(1) ADP => dADP. dADP + Thioredoxin disulfide + H2O <=> Thioredoxin + ADP (R02017, EC 1.17.4.1). Catalysed by ribonucleoside-diphosphate reductase alpha chain: SLUN_26505, SLUN_29370; ribonucleoside-diphosphate reductase beta chain: SLUN_26500.
(2) dADP => dATP. ATP + dADP <=> ADP + dATP (R01137, EC 2.7.4.6). Catalysed by nucleoside-diphosphate kinase: SLUN_13260.
(3) New starting compound: GDP => dGDP. dGDP + Thioredoxin disulfide + H2O <=> GDP + Thioredoxin (R02019, EC 1.17.4.1). Catalysed by ribonucleoside-diphosphate reductase alpha chain: SLUN_26505, SLUN_29370; ribonucleoside-diphosphate reductase beta chain: SLUN_26500.
(4) dGDP => dGTP. ATP + dGDP <=> ADP + dGTP (R01857, EC 2.7.4.6). Catalysed by nucleoside-diphosphate kinase: SLUN_13260.
(5) New starting compound: CDP => dCDP. dCDP + Thioredoxin disulfide + H2O <=> Thioredoxin + CDP (R02024, EC 1.17.4.1). Catalysed by ribonucleoside-diphosphate reductase alpha chain: SLUN_26505, SLUN_29370; ribonucleoside-diphosphate reductase beta chain: SLUN_26500.
(6) dCDP <=> dCTP. ATP + dCDP <=> ADP + dCTP (R02326, EC 2.7.4.6). Catalysed by nucleoside-diphosphate kinase: SLUN_13260.
(7) New starting compound: UDP => dUDP. Reaction R02018 (SLUN_26505, SLUN_29370, SLUN_26500), as in step 1 of module M00938.
(8) dUDP <=> dUTP. Reaction R02331 (SLUN_13260), as in step 2 of module M00938.

De novo pyrimidine biosynthesis, glutamine (+ PRPP) => UMP (module M00051, partly present)
(1) L-Glutamine => Carbamoyl phosphate. 2 ATP + L-Glutamine + HCO3- + H2O <=> 2 ADP + Orthophosphate + L-Glutamate + Carbamoyl phosphate (R00575, EC 6.3.5.5). Catalysed by carbamoyl-phosphate synthase large subunit: carB (SLUN_06685); carbamoyl-phosphate synthase small subunit: SLUN_06690.
(2) Carbamoyl phosphate => N-Carbamoyl-L-aspartate. Carbamoyl phosphate + L-Aspartate <=> Orthophosphate + N-Carbamoyl-L-aspartate (R01397, EC 2.1.3.2). Catalysed by aspartate carbamoyltransferase catalytic subunit: SLUN_06705.
(3) N-Carbamoyl-L-aspartate <=> (S)-Dihydroorotate. (S)-Dihydroorotate + H2O <=> N-Carbamoyl-L-aspartate (R01993, EC 3.5.2.3). Catalysed by dihydroorotase: SLUN_06700.
(4) (S)-Dihydroorotate <=> Orotate. (S)-Dihydroorotate + Quinone <=> Orotate + Hydroquinone (R01868, EC 1.3.5.2). Catalysed by dihydroorotate dehydrogenase: SLUN_06680.
(5) Orotate + 5-Phospho-alpha-D-ribose 1-diphosphate <=> Orotidine 5'-phosphate. Orotidine 5'-phosphate + Diphosphate <=> Orotate + 5-Phospho-alpha-D-ribose 1-diphosphate (R01870, EC 2.4.2.10). Catalysed by orotate phosphoribosyltransferase: SLUN_21470.
(6) Orotidine 5'-phosphate => UMP. Orotidine 5'-phosphate <=> UMP + CO2 (R00965, EC 4.1.1.23). Catalysed by orotidine-5'-phosphate decarboxylase: pyrF (SLUN_06675).

Pyrimidine degradation, uracil => beta-alanine, thymine => 3-aminoisobutanoate (module M00046, partly present)
(1) Uracil <=> 5,6-Dihydrouracil. Reaction R00978 or R00977. No gene is listed for this step.
(2) 5,6-Dihydrouracil <=> 3-Ureidopropionate. 5,6-Dihydrouracil + H2O <=> 3-Ureidopropionate (R02269, EC 3.5.2.2). Catalysed by dihydropyrimidinase: hydA (SLUN_32350).
(3) 3-Ureidopropionate => beta-Alanine. 3-Ureidopropionate + H2O <=> beta-Alanine + CO2 + Ammonia (R00905, EC 3.5.1.6). Catalysed by beta-ureidopropionase: SLUN_32340; beta-ureidopropionase / N-carbamoyl-L-amino-acid hydrolase: SLUN_15835.
(4) New starting compound: Thymine <=> (R)-5,6-Dihydrothymine. Reaction R01415 or R11026. No gene is listed for this step.
(5) (R)-5,6-Dihydrothymine <=> (R)-3-Ureidoisobutyrate. (R)-5,6-Dihydrothymine + H2O <=> (R)-3-Ureidoisobutyrate (R03055, EC 3.5.2.2). Catalysed by dihydropyrimidinase: hydA.
(6) (R)-3-Ureidoisobutyrate => (R)-3-Amino-2-methylpropanoate. (R)-3-Ureidoisobutyrate + H2O <=> (R)-3-Amino-2-methylpropanoate + CO2 + Ammonia (R04666, EC 3.5.1.6). Catalysed by beta-ureidopropionase: SLUN_32340; beta-ureidopropionase / N-carbamoyl-L-amino-acid hydrolase: SLUN_15835.

Further reactions
3-Oxopropanoate => 3-Hydroxypropanoate. 3-Hydroxypropanoate + NADP+ <=> 3-Oxopropanoate + NADPH + H+ (R09289, EC 1.1.1.-). Catalysed by 3-hydroxypropanoate dehydrogenase: SLUN_25720.
Uracil => UMP. UMP + Diphosphate <=> Uracil + 5-Phospho-alpha-D-ribose 1-diphosphate (R00966, EC 2.4.2.9). Catalysed by uracil phosphoribosyltransferase: SLUN_19115; pyrimidine operon attenuation protein / uracil phosphoribosyltransferase: SLUN_06710.
UMP => Uridine. UMP + H2O <=> Uridine + Orthophosphate (R00963, EC 3.1.3.5). Catalysed by 5'-nucleotidase: SLUN_18465; 5'-nucleotidase: SLUN_14590.
Uracil <=> Pseudouridine 5'-phosphate. Uracil + D-Ribose 5-phosphate <=> Pseudouridine 5'-phosphate + H2O (R01055, EC 4.2.1.70). Catalysed by pseudouridylate synthase: SLUN_09495.
Uridine => Uracil. Uridine + H2O <=> Uracil + D-Ribose (R01080, EC 3.2.2.3). Catalysed by inosine/uridine nucleosidase: SLUN_31435.
dUMP => dUDP. ATP + dUMP <=> ADP + dUDP (R02098, EC 2.7.4.9). Catalysed by dTMP kinase: SLUN_22060.
dUMP => Deoxyuridine. dUMP + H2O <=> Deoxyuridine + Orthophosphate (R02102, EC 3.1.3.5). Catalysed by 5'-nucleotidase: SLUN_18465; 5'-nucleotidase: SLUN_14590.
Deoxyuridine => dUMP. ATP + Deoxyuridine <=> ADP + dUMP (R02099, EC 2.7.1.21). Catalysed by thymidine kinase: SLUN_29585.
Deoxyuridine <=> Uracil. Deoxyuridine + Orthophosphate <=> Uracil + 2-Deoxy-D-ribose 1-phosphate (R02484, EC 2.4.2.4). Catalysed by thymidine phosphorylase: SLUN_24810.
dTMP => Thymidine. dTMP + H2O <=> Thymidine + Orthophosphate (R01569, EC 3.1.3.5). Catalysed by 5'-nucleotidase: SLUN_18465; 5'-nucleotidase: SLUN_14590.
Thymidine => dTMP. ATP + Thymidine <=> ADP + dTMP (R01567, EC 2.7.1.21). Catalysed by thymidine kinase: SLUN_29585.
Thymidine <=> Thymine + 2-Deoxy-D-ribose 1-phosphate. Thymidine + Orthophosphate <=> Thymine + 2-Deoxy-D-ribose 1-phosphate (R01570, EC 2.4.2.4). Catalysed by thymidine phosphorylase: SLUN_24810.
dTTP => dTMP. dTTP + H2O <=> dTMP + Diphosphate (R11323, EC 3.6.1.-). Catalysed by nucleoside triphosphate pyrophosphatase: SLUN_24985.
UTP => UMP. UTP + H2O <=> UMP + Diphosphate (R00662, EC 3.6.1.-). Catalysed by nucleoside triphosphate pyrophosphatase: SLUN_24985.
CTP => CMP. CTP + H2O <=> CMP + Diphosphate (R00515, EC 3.6.1.-). Catalysed by nucleoside triphosphate pyrophosphatase: SLUN_24985.
Cytosine => Uracil. Cytosine + H2O <=> Uracil + Ammonia (R00974, EC 3.5.4.1). Catalysed by cytosine/creatinine deaminase: SLUN_23685; cytosine/creatinine deaminase: SLUN_23160.
CMP => Cytidine. CMP + H2O <=> Cytidine + Orthophosphate (R00511, EC 3.1.3.5). Catalysed by 5'-nucleotidase: SLUN_18465; 5'-nucleotidase: SLUN_14590.
CMP <=> CDP. ATP + CMP <=> ADP + CDP (R00512, EC 2.7.4.25). Catalysed by CMP/dCMP kinase: SLUN_08400.
dCMP => Deoxycytidine. dCMP + H2O <=> Deoxycytidine + Orthophosphate (R01664, EC 3.1.3.5). Catalysed by 5'-nucleotidase: SLUN_18465; 5'-nucleotidase: SLUN_14590.
dCMP <=> dCDP. ATP + dCMP <=> ADP + dCDP (R01665, EC 2.7.4.25). Catalysed by CMP/dCMP kinase: SLUN_08400.
2'-Deoxy-5-hydroxymethylcytidine-5'-diphosphate => 2'-Deoxy-5-hydroxymethylcytidine-5'-triphosphate. 2'-Deoxy-5-hydroxymethylcytidine-5'-diphosphate + ATP <=> 2'-Deoxy-5-hydroxymethylcytidine-5'-triphosphate + ADP (R00139, EC 2.7.4.6). Catalysed by nucleoside-diphosphate kinase: SLUN_13260.
Deoxycytidine => Deoxyuridine. Deoxycytidine + H2O <=> Deoxyuridine + Ammonia (R02485, EC 3.5.4.5). Catalysed by cytidine deaminase: SLUN_24805.
dCTP => dUTP. dCTP + H2O <=> dUTP + Ammonia (R02325, EC 3.5.4.13). Catalysed by dCTP deaminase: SLUN_21270.
Cytidine => Uridine. Cytidine + H2O <=> Uridine + Ammonia (R01878, EC 3.5.4.5). Catalysed by cytidine deaminase: SLUN_24805.
5-Methylcytosine => Thymine. 5-Methylcytosine + H2O <=> Thymine + Ammonia (R01411, EC 3.5.4.1). Catalysed by cytosine/creatinine deaminase: SLUN_23685; cytosine/creatinine deaminase: SLUN_23160.
2',3'-Cyclic UMP => 3'-UMP. 2',3'-Cyclic UMP + H2O <=> 3'-UMP (R03538, EC 3.1.4.16). Catalysed by 2',3'-cyclic-nucleotide 2'-phosphodiesterase / 3'-nucleotidase: SLUN_09755.
3'-UMP => Uridine. 3'-UMP + H2O <=> Uridine + Orthophosphate (R01877, EC 3.1.3.6). Catalysed by 2',3'-cyclic-nucleotide 2'-phosphodiesterase / 3'-nucleotidase: SLUN_09755.
2',3'-Cyclic CMP => 3'-CMP. 2',3'-Cyclic CMP + H2O <=> 3'-CMP (R03929, EC 3.1.4.16). Catalysed by 2',3'-cyclic-nucleotide 2'-phosphodiesterase / 3'-nucleotidase: SLUN_09755.
3'-CMP => Cytidine. 3'-CMP + H2O <=> Cytidine + Orthophosphate (R02370, EC 3.1.3.6). Catalysed by 2',3'-cyclic-nucleotide 2'-phosphodiesterase / 3'-nucleotidase: SLUN_09755.

Modules complete in this genome
Pyrimidine ribonucleotide biosynthesis, UMP => UDP/UTP,CDP/CTP (M00052)
Deoxyribonucleotide biosynthesis, ADP/GDP/CDP/UDP => dATP/dGTP/dCTP/dUTP (M00053)
Pyrimidine deoxyribonucleotide biosynthesis, UDP => dTTP (M00938)
